L-alanine degradation via dehydrogenase pathway in Streptomyces lydicus

Class: Amino-acid degradation. Proteins placed by automatic annotation (unreviewed entries).

Sub-pathway: NH(3) and pyruvate from L-alanine
Step 1 of 1: alanine dehydrogenase (EC 1.4.1.1). Genes: SL103_10405 (A0A1D7VWP6)
  L-alanine + NAD(+) + H2O = pyruvate + NH4(+) + NADH + H(+) [RHEA:18405]
